Biotin biosynthesis in Trinickia soli

Class: Cofactor biosynthesis. Proteins placed by automatic annotation (unreviewed entries).

Sub-pathway: 7,8-diaminononanoate from 8-amino-7-oxononanoate (SAM route)
Step 1 of 1: adenosylmethionine--8-amino-7-oxononanoate transaminase (EC 2.6.1.62). Genes: bioA (C0Z19_10480, A0A2N7W7J1)
  (8S)-8-amino-7-oxononanoate + S-adenosyl-L-methionine = S-adenosyl-4-methylsulfanyl-2-oxobutanoate + (7R,8S)-7,8-diammoniononanoate [RHEA:16861]

Sub-pathway: biotin from 7,8-diaminononanoate
Step 1 of 2: dethiobiotin synthase (EC 6.3.3.3). Genes: bioD (C0Z19_10470, A0A2N7W7J9)
  (7R,8S)-7,8-diammoniononanoate + CO2 + ATP = (4R,5S)-dethiobiotin + ADP + phosphate + 3 H(+) [RHEA:15805]
Step 2 of 2: biotin synthase (EC 2.8.1.6). Genes: bioB (C0Z19_10465, A0A2N7W7I8)
  (4R,5S)-dethiobiotin + (sulfur carrier)-SH + 2 reduced [2Fe-2S]-[ferredoxin] + 2 S-adenosyl-L-methionine = (sulfur carrier)-H + biotin + 2 5'-deoxyadenosine + 2 L-methionine + 2 oxidized [2Fe-2S]-[ferredoxin] [RHEA:22060]

Not placed at a step:
Member: malonyl-[acyl-carrier protein] O-methyltransferase (EC 2.1.1.197). Genes: bioC (C0Z19_10845, A0A2N7W7N1)
  malonyl-[ACP] + S-adenosyl-L-methionine = malonyl-[ACP] methyl ester + S-adenosyl-L-homocysteine [RHEA:17105]
Member: 8-amino-7-oxononanoate synthase (EC 2.3.1.47). Genes: bioF (C0Z19_10475, A0A2N7W7I5)
  6-carboxyhexanoyl-[ACP] + L-alanine + H(+) = (8S)-8-amino-7-oxononanoate + holo-[ACP] + CO2 [RHEA:42288]
